Ubiquinone biosynthesis in Colletotrichum plurivorum

Class: Cofactor biosynthesis. Proteins placed by automatic annotation (unreviewed entries).

Member: 2-methoxy-6-polyprenyl-1,4-benzoquinol methylase (EC 2.1.1.201). Genes: COQ5 (CPLU01_01220, A0A8H6NPL6)
  a 2-methoxy-6-(all-trans-polyprenyl)benzene-1,4-diol + S-adenosyl-L-methionine = a 5-methoxy-2-methyl-3-(all-trans-polyprenyl)benzene-1,4-diol + S-adenosyl-L-homocysteine + H(+) [RHEA:28286]
Member: 3-demethylubiquinol 3-O-methyltransferase (EC 2.1.1.64); polyprenyldihydroxybenzoate methyltransferase (EC 2.1.1.114). Genes: COQ3 (CPLU01_05435, A0A8H6KL44)
  a 3-demethylubiquinol + S-adenosyl-L-methionine = a ubiquinol + S-adenosyl-L-homocysteine + H(+) [RHEA:44380]
  a 3-demethylubiquinone + S-adenosyl-L-methionine = a ubiquinone + S-adenosyl-L-homocysteine [RHEA:81215]
  a 3,4-dihydroxy-5-(all-trans-polyprenyl)benzoate + S-adenosyl-L-methionine = a 4-hydroxy-3-methoxy-5-(all-trans-polyprenyl)benzoate + S-adenosyl-L-homocysteine + H(+) [RHEA:44452]
Member: 4-hydroxybenzoate polyprenyltransferase (EC 2.5.1.39). Genes: CPLU01_06349 (A0A8H6KJH1)
  an all-trans-polyprenyl diphosphate + 4-hydroxybenzoate = a 4-hydroxy-3-(all-trans-polyprenyl)benzoate + diphosphate [RHEA:44504]
Member: 3-demethoxyubiquinol 3-hydroxylase (EC 1.14.99.60). Genes: COQ7 (CPLU01_05221, A0A8H6NIP5)
  a 5-methoxy-2-methyl-3-(all-trans-polyprenyl)benzene-1,4-diol + AH2 + O2 = a 3-demethylubiquinol + A + H2O [RHEA:50908]
Member: 4-hydroxy-3-methoxy-5-polyprenylbenzoate decarboxylase (EC 4.1.1.130). Genes: COQ4 (CPLU01_00993, A0A8H6NQD2)
  a 4-hydroxy-3-methoxy-5-(all-trans-polyprenyl)benzoate + H(+) = a 2-methoxy-6-(all-trans-polyprenyl)phenol + CO2 [RHEA:81179]
Member: 2-methoxy-6-polyprenylphenol 4-hydroxylase (EC 1.14.15.46); 4-hydroxy-3-polyprenylbenzoate 5-hydroxylase (EC 1.14.15.45). Genes: COQ6 (CPLU01_00612, A0A8H6U5X8)
  a 2-methoxy-6-(all-trans-polyprenyl)phenol + 2 reduced [2Fe-2S]-[ferredoxin] + O2 + 2 H(+) = a 2-methoxy-6-(all-trans-polyprenyl)benzene-1,4-diol + 2 oxidized [2Fe-2S]-[ferredoxin] + H2O [RHEA:81183]
  a 4-hydroxy-3-(all-trans-polyprenyl)benzoate + 2 reduced [2Fe-2S]-[ferredoxin] + O2 + 2 H(+) = a 3,4-dihydroxy-5-(all-trans-polyprenyl)benzoate + 2 oxidized [2Fe-2S]-[ferredoxin] + H2O [RHEA:81195]
Other members. Genes: CPLU01_04670 (A0A8H6KNU9)
